Pathway: Aminobenzoate degradation - Bacteroidales bacterium CF
KEGG pathway bacc00627
Organism: Bacteroidales bacterium CF (Prokaryotes > Bacteria > Bacteroidota > unclassified Bacteroidales)
Derived from the reference map by orthology, which does not show that the pathway is active here.
Class: Metabolism > Xenobiotics biodegradation and metabolism

## Reactions
* Phenol => 4-Hydroxybenzoate. 4-Hydroxybenzoate <=> Phenol + CO2 (R01238, EC 4.1.1.61). Catalysed by flavin prenyltransferase: ubiX (BRDCF_p1456).
* 3-Hydroxy-5-oxohexanoate => 3-Hydroxy-5-oxohexanoyl-CoA. 3-Hydroxy-5-oxohexanoate + Acetyl-CoA <=> 3-Hydroxy-5-oxohexanoyl-CoA + Acetate (R07832, EC 2.8.3.8). Catalysed by acetate CoA/acetoacetate CoA-transferase alpha subunit: ctfA (BRDCF_p1076); acetate CoA/acetoacetate CoA-transferase beta subunit: ctfB (BRDCF_p1066).
